A KEGG organism pathway
Organism: Malaciobacter marinus (Prokaryotes > Bacteria > Campylobacterota > Malaciobacter)
The steps and any description are KEGG's general ones. This genome's genes are matched to them by orthology.

Reactions:
1-Acyl-sn-glycerol 3-phosphate => Phosphatidate. Phosphatidate + CoA <=> 1-Acyl-sn-glycerol 3-phosphate + Acyl-CoA (R02241, EC 2.3.1.51). Catalysed by 1-acyl-sn-glycerol-3-phosphate acyltransferase: plsC (AMRN_0293), AMRN_1713.
Acyl phosphate + sn-Glycerol 3-phosphate => 1-Acyl-sn-glycerol 3-phosphate. Acyl phosphate + sn-Glycerol 3-phosphate <=> 1-Acyl-sn-glycerol 3-phosphate + Orthophosphate (R12241, EC 2.3.1.275). Catalysed by acyl phosphate:glycerol-3-phosphate acyltransferase: plsY (AMRN_0346).
1,2-Diacyl-sn-glycerol => Phosphatidate. ATP + 1,2-Diacyl-sn-glycerol <=> ADP + Phosphatidate (R02240, EC 2.7.1.107). Catalysed by diacylglycerol kinase (ATP): dgkA1 (AMRN_1816), dgkA2 (AMRN_1923).
D-Glycerate => 2-Phospho-D-glycerate. D-Glycerate + ATP <=> 2-Phospho-D-glycerate + ADP (R08572, EC 2.7.1.165). Catalysed by glycerate 2-kinase: glxK (AMRN_2390).
Acyl-[acyl-carrier protein] => Acyl phosphate. Acyl-[acyl-carrier protein] + Orthophosphate <=> Acyl phosphate + Acyl-carrier protein (R12240, EC 2.3.1.274). Catalysed by phosphate acyltransferase: plsX (AMRN_2441).

The pathway described above: Glycerolipid metabolism - Malaciobacter marinus
KEGG pathway amar00561
Class: Metabolism > Lipid metabolism
